Tetrahydrofolylpolyglutamate biosynthesis in Vidua macroura

Class: Cofactor biosynthesis. Proteins placed by automatic annotation (unreviewed entries).

Member: tetrahydrofolate synthase (EC 6.3.2.17). Genes: Fpgs (VIDMAC_R00506, A0A852E4T7)
  (6S)-5,6,7,8-tetrahydrofolyl-(gamma-L-Glu)(n) + L-glutamate + ATP = (6S)-5,6,7,8-tetrahydrofolyl-(gamma-L-Glu)(n+1) + ADP + phosphate + H(+) [RHEA:10580]
